Organism: Vaccinium macrocarpon
Source: MapMan bin assignment (PLAZA 5.0)

Genes assigned to this bin (5):
vmacro15757 vmacro03642 vmacro15758 vmacro15756 vmacro11578

MapMan bin: Lipid metabolism > phytosterol biosynthesis > phytosterol esterification > acyl-CoA:cholesterol acyltransferase
Identifier: 5.5.4.2
Parent bin: Lipid metabolism > phytosterol biosynthesis > phytosterol esterification
